XMP biosynthesis via de novo pathway in Bacteroides muris (ex Afrizal et al. 2022)

Class: Purine metabolism. Proteins placed by automatic annotation (unreviewed entries).

Sub-pathway: XMP from IMP
Step 1 of 1: IMP dehydrogenase (EC 1.1.1.205). Genes: guaB (E5355_15390, A0A4S2AJW1)
  IMP + NAD(+) + H2O = XMP + NADH + H(+) [RHEA:11708]
